KBase model GCF_000306765.2: Pentose phosphate pathway
Organism: Haloferax mediterranei ATCC 33500
15 reactions and 13 genes.
The model file names no subsystems; reactions are grouped by the subsystem or pathway that their identifiers have in BiGG, VMH, KEGG or MetaCyc, so a group may be only a fragment of its pathway.

1. D-gluconate hydro-lyase (2-dehydro-3-deoxy-D-gluconate-forming) (rxn01121_c0), EC 4.2.1.140, 4.2.1.39
   GLCN -> H2O + 2-keto-3-deoxygluconate  (cytosol)
   Genes: HFX_RS07600 and dgoD [HFX_RS15605]

2. ATP:2-dehydro-3-deoxy-D-gluconate 6-phosphotransferase (rxn01123_c0), EC 2.7.1.178, 2.7.1.45
   ATP + 2-keto-3-deoxygluconate <-> ADP + H+ + 2-Keto-3-deoxy-6-phosphogluconate  (cytosol)
   Genes: kdgK1 [HFX_RS17650] and kdgK1 [HFX_RS02520]

3. 2-dehydro-3-deoxy-D-gluconate-6-phosphate D-glyceraldehyde-3-phosphate-lyase (rxn03884_c0), EC 4.1.2.-, 4.1.2.14
   2-Keto-3-deoxy-6-phosphogluconate <-> Pyruvate + Glyceraldehyde3-phosphate  (cytosol)
   Genes: HFX_RS17655 and HFX_RS04615

4. 2-deoxy-D-ribose-5-phosphate acetaldehyde-lyase (D-glyceraldehyde-3-phosphate-forming) (rxn00784_c0), EC 4.1.2.4
   deoxyribose-5-phosphate <-> Acetaldehyde + Glyceraldehyde3-phosphate  (cytosol)
   Genes: deoC [HFX_RS10395]

5. beta-D-Glucose:NAD+ 1-oxoreductase (rxn01108_c0), EC 1.1.1.118, 1.1.1.47
   NAD + beta-D-Glucose <-> NADH + H+ + Gluconolactone  (cytosol)
   Genes: HFX_RS11135 and HFX_RS05310 and HFX_RS15615

6. beta-D-Glucose:NADP+ 1-oxoreductase (rxn01109_c0), EC 1.1.1.119, 1.1.1.47
   NADP + beta-D-Glucose <-> NADPH + H+ + Gluconolactone  (cytosol)
   Genes: HFX_RS11135 and HFX_RS05310 and HFX_RS15615

7. ATP:D-ribose 5-phosphotransferase (rxn00772_c0), EC 2.7.1.15
   ATP + D-Ribose <-> ADP + H+ + ribose-5-phosphate  (cytosol)
   Genes: HFX_RS10385

8. D-ribose-5-phosphate aldose-ketose-isomerase (rxn00777_c0), EC 5.3.1.6
   ribose-5-phosphate <-> D-Ribulose5-phosphate  (cytosol)
   Genes: rpiA [HFX_RS00965]

9. ATP:D-ribose-5-phosphate diphosphotransferase (rxn00770_c0), EC 2.7.6.1
   ATP + ribose-5-phosphate <-> AMP + H+ + PRPP  (cytosol)
   Genes: HFX_RS01170

10. Deoxyribokinase (rxn01987_c0), EC 2.7.1.15
   ADP + H+ + deoxyribose-5-phosphate <-> ATP + Thyminose  (cytosol)
   Genes: HFX_RS10385

11. sedoheptulose-7-phosphate:D-glyceraldehyde-3-phosphate glyceronetransferase (rxn01333_c0), EC 2.2.1.2
   D-fructose-6-phosphate + D-Erythrose4-phosphate -> Glyceraldehyde3-phosphate + Sedoheptulose7-phosphate  (cytosol)

12. D-Ribulose-5-phosphate 3-epimerase (rxn01116_c0), EC 5.1.3.1
   D-Xylulose5-phosphate -> D-Ribulose5-phosphate  (cytosol)

13. D-arabino-hex-3-ulose-6-phosphate formaldehyde-lyase (D-ribulose-5-phosphate-forming) (rxn03643_c0), EC 4.1.2.43
   D-arabino-6-Phospho-hex-3-ulose -> Formaldehyde + D-Ribulose5-phosphate  (cytosol)

14. 6-Phospho-D-glucono-1,5-lactone lactonohydrolase (rxn01476_c0), EC 3.1.1.31
   H2O + 6-phospho-D-glucono-1-5-lactone -> H+ + 6-Phospho-D-gluconate  (cytosol)

15. 6-Phospho-D-gluconate:NADP+ 2-oxidoreductase (decarboxylating) (rxn01115_c0), EC 1.1.1.351, 1.1.1.44
   NADP + 6-Phospho-D-gluconate -> NADPH + CO2 + D-Ribulose5-phosphate  (cytosol)
   Genes: gnd [HFX_RS14100]

Genes: HFX_RS07600, dgoD, HFX_RS11135, HFX_RS05310, HFX_RS15615, HFX_RS17655, HFX_RS04615, rpiA, HFX_RS10385, kdgK1, deoC, HFX_RS01170, gnd